Isopentenyl diphosphate biosynthesis via DXP pathway in Cohnella candida

Class: Isoprenoid biosynthesis. Proteins placed by automatic annotation (unreviewed entries).

Sub-pathway: isopentenyl diphosphate from 1-deoxy-D-xylulose 5-phosphate
Step 1 of 6: 1-deoxy-D-xylulose-5-phosphate reductoisomerase (EC 1.1.1.267). Genes: dxr (EAV92_05190, A0A3G3JUW5)
  2-C-methyl-D-erythritol 4-phosphate + NADP(+) = 1-deoxy-D-xylulose 5-phosphate + NADPH + H(+) [RHEA:13717]
Step 2 of 6: 2-C-methyl-D-erythritol 4-phosphate cytidylyltransferase (EC 2.7.7.60). Genes: ispD (EAV92_16775, A0A3G3K0W8)
  2-C-methyl-D-erythritol 4-phosphate + CTP + H(+) = 4-CDP-2-C-methyl-D-erythritol + diphosphate [RHEA:13429]
Step 3 of 6: 4-(cytidine 5'-diphospho)-2-C-methyl-D-erythritol kinase (EC 2.7.1.148). Genes: ispE (EAV92_19730, A0A3G3K357)
  4-CDP-2-C-methyl-D-erythritol + ATP = 4-CDP-2-C-methyl-D-erythritol 2-phosphate + ADP + H(+) [RHEA:18437]
Step 4 of 6: 2-C-methyl-D-erythritol 2,4-cyclodiphosphate synthase (EC 4.6.1.12). Genes: ispF (EAV92_16770, A0A3G3K1N0)
  4-CDP-2-C-methyl-D-erythritol 2-phosphate = 2-C-methyl-D-erythritol 2,4-cyclic diphosphate + CMP [RHEA:23864]
Step 5 of 6: (E)-4-hydroxy-3-methylbut-2-enyl-diphosphate synthase (flavodoxin) (EC 1.17.7.3). Genes: ispG (EAV92_12035, A0A3G3JY98)
  (2E)-4-hydroxy-3-methylbut-2-enyl diphosphate + oxidized [flavodoxin] + H2O + 2 H(+) = 2-C-methyl-D-erythritol 2,4-cyclic diphosphate + reduced [flavodoxin] [RHEA:43604]
Step 6 of 6: 4-hydroxy-3-methylbut-2-enyl diphosphate reductase (EC 1.17.7.4). Genes: ispH (EAV92_13835, A0A3G3JZA1)
  isopentenyl diphosphate + 2 oxidized [2Fe-2S]-[ferredoxin] + H2O = (2E)-4-hydroxy-3-methylbut-2-enyl diphosphate + 2 reduced [2Fe-2S]-[ferredoxin] + 2 H(+) [RHEA:24488]
  dimethylallyl diphosphate + 2 oxidized [2Fe-2S]-[ferredoxin] + H2O = (2E)-4-hydroxy-3-methylbut-2-enyl diphosphate + 2 reduced [2Fe-2S]-[ferredoxin] + 2 H(+) [RHEA:24825]
